Tricarboxylic acid cycle in Pseudomonas agarici

Class: Carbohydrate metabolism. Proteins placed by automatic annotation (unreviewed entries).

Sub-pathway: succinate from succinyl-CoA (ligase route)
Step 1 of 1: succinate--CoA ligase (ADP-forming) (EC 6.2.1.5); succinate--CoA ligase (GDP-forming) (EC 6.2.1.4). Genes: sucD (AWM79_17875, A0A0X1T4M2), sucC (AWM79_17880, A0A0X1T4M7)
  succinate + ATP + CoA = succinyl-CoA + ADP + phosphate [RHEA:17661]
  GTP + succinate + CoA = succinyl-CoA + GDP + phosphate [RHEA:22120]

Sub-pathway: fumarate from succinate (eukaryal route)
Step 1 of 1: succinate dehydrogenase (EC 1.3.5.1). Genes: sdhA (AWM79_17905, A0A0X1T515)
  a quinone + succinate = fumarate + a quinol [RHEA:40523]

Sub-pathway: (S)-malate from fumarate
Step 1 of 1: fumarate hydratase (EC 4.2.1.2). Genes: fumC (AWM79_07990, A0A0X1SZI8)
  (S)-malate = fumarate + H2O [RHEA:12460]

Sub-pathway: oxaloacetate from (S)-malate (quinone route)
Step 1 of 1: malate dehydrogenase (quinone) (EC 1.1.5.4). Genes: mqo (AWM79_16480, A0A0X1T3U4), mqo (AWM79_04580, A0A0X1T7U1)
  (S)-malate + a quinone = a quinol + oxaloacetate [RHEA:46012]

Sub-pathway: isocitrate from oxaloacetate
Step 1 of 2: citrate synthase (unknown stereospecificity) (EC 2.3.3.16); citrate (Si)-synthase (EC 2.3.3.1). Genes: gltA (AWM79_17920, A0A0X1T4P9)
  oxaloacetate + acetyl-CoA + H2O = citrate + CoA + H(+) [RHEA:16845]
Step 1 of 2: citrate synthase (unknown stereospecificity) (EC 2.3.3.16); citrate (Si)-synthase (EC 2.3.3.1); 2-methylcitrate synthase (EC 2.3.3.5). Genes: AWM79_23200 (A0A0X1T7B3)
  oxaloacetate + acetyl-CoA + H2O = citrate + CoA + H(+) [RHEA:16845]
  propanoyl-CoA + oxaloacetate + H2O = (2S,3S)-2-methylcitrate + CoA + H(+) [RHEA:23780]
Step 2 of 2: aconitate hydratase (EC 4.2.1.3). Genes: AWM79_10570 (A0A0X1T0X5)
  citrate = D-threo-isocitrate [RHEA:10336]
Step 2 of 2: aconitate hydratase (EC 4.2.1.3); 2-methylisocitrate dehydratase (EC 4.2.1.99). Genes: AWM79_22225 (A0A0X1T6W8)
  citrate = D-threo-isocitrate [RHEA:10336]
  (2S,3R)-3-hydroxybutane-1,2,3-tricarboxylate = 2-methyl-cis-aconitate + H2O [RHEA:17941]

Not placed at a step:
Other members. Genes: AWM79_17910 (A0A0X1T4Q2), AWM79_23345 (A0A0X1T7X7)
